F7EK87
Organism: Rattus norvegicus (translated from human by orthology)
Identifier: F7EK87

Regulation collected from pathway and interaction resources:
1. A6HND0 activates F7EK87 [BioGRID, CellPhoneDB, CellTalkDB, Cellinker, EMBRACE, Fantom5, HINT, HPRD, Lit-BM-17, Ramilowski2015, SPIKE, STRING, Wang, connectomeDB2020, iTALK; PMID 14691232, 7615164, 8663147, 12149217, 2544585, 10761923, 19656282, 7947765, 17145710]
2. Pf4 (Platelet factor 4) activates F7EK87 [CellTalkDB, EMBRACE, Fantom5, HPMR, HPRD, Ramilowski2015, STRING, Wang, connectomeDB2020, iTALK; PMID 93955249395524, 9395524]
3. Proc acts on F7EK87 [Ramilowski2015; PMID 11106601, 12588872]
4. Hmgb1 acts on F7EK87 [CellTalkDB, Cellinker, EMBRACE, Fantom5, Ramilowski2015, connectomeDB2020, iTALK, talklr; PMID 15841214]
5. Hmgb1-ps34 acts on F7EK87 [CellTalkDB, Cellinker, EMBRACE, Fantom5, Ramilowski2015, connectomeDB2020, iTALK, talklr; PMID 15841214]
6. LOC108349532 acts on F7EK87 [CellTalkDB, Cellinker, EMBRACE, Fantom5, Ramilowski2015, connectomeDB2020, iTALK, talklr; PMID 15841214]
7. LOC134483981 acts on F7EK87 [CellTalkDB, Cellinker, EMBRACE, Fantom5, Ramilowski2015, connectomeDB2020, iTALK, talklr; PMID 15841214]
8. Serpina5 inhibits F7EK87 [HPRD, Wang; PMID 12878585]
9. Signalling regulators without a cited paper, each activates F7EK87: A6K8V8, Crp, Ctsg, Fosl1, Jun, Klf2 [Wang]
10. Klf2 (Krueppel-like factor 2) induces transcription of F7EK87 [ARACNe-GTEx, ExTRI, KEGG, SIGNOR, TRRUST, DoRothEA confidence A; PMID 15718498, 16043642, 17244683, 19661484, 20947822]
11. Rara induces transcription of F7EK87 [ARACNe-GTEx, GEREDB, TRRUST, DoRothEA confidence A; PMID 11036068, 15020266, 9269772, 9720716]
12. A0A8I5ZW83 induces transcription of F7EK87 [ARACNe-GTEx, GEREDB, SIGNOR, TRRUST, DoRothEA confidence A; PMID 17339326, 19661484]
13. A0A8I6A7Z0 induces transcription of F7EK87 [GEREDB, TRRUST, DoRothEA confidence D; PMID 11036068, 9269772]
14. Nfkb1 represses transcription of F7EK87 [KEGG, RegNetwork, SIGNOR, TRED, TRRUST, DoRothEA confidence A; PMID 17211835, 22406829]
15. Rela represses transcription of F7EK87 [KEGG, TRRUST, DoRothEA confidence A; PMID 17211835, 22406829]
16. Sp1 (Transcription factor Sp1) induces transcription of F7EK87 [DoRothEA-A, HTRI, HTRIdb, SIGNOR, TFactS, TRRD, TRRUST, DoRothEA confidence A; PMID 11036068, 22406829]
17. A6KCU0 induces transcription of F7EK87 [TRRUST, DoRothEA confidence D; PMID 11036068]
18. Ep300 represses transcription of F7EK87 [TRRUST; PMID 15677570]
19. Parp1 (Poly [ADP-ribose] polymerase 1) activates (majority of sources) or inhibits F7EK87 [TRRUST; PMID 21489980]
20. Rxra induces transcription of F7EK87 [TRRUST, DoRothEA confidence D; PMID 11036068]
21. Tp53 (Cellular tumor antigen p53) represses transcription of F7EK87 [ExTRI, NTNU.Curated; PMID 20947822]
22. Binding partners, no direction known: Hebp1 [KEGG]; Jun [KEGG]; Nfe2l2 [KEGG]